DUMP biosynthesis in Malassezia sympodialis ATCC 42132

Class: Pyrimidine metabolism. Proteins placed by automatic annotation (unreviewed entries).

Sub-pathway: dUMP from dCTP (dUTP route)
Step 2 of 2: dUTP diphosphatase (EC 3.6.1.23). Genes: DUT1 (MSYG_2526, A0A1M8A7M6)
  dUTP + H2O = dUMP + diphosphate + H(+) [RHEA:10248]
